Lipoprotein biosynthesis (diacylglyceryl transfer) in Cohnella luojiensis

Class: Protein modification. Proteins placed by automatic annotation (unreviewed entries).

Member: phosphatidylglycerol--prolipoprotein diacylglyceryl transferase (EC 2.5.1.145). Genes: lgt (E2980_15625, A0A4Y8LUZ7)
  L-cysteinyl-[prolipoprotein] + a 1,2-diacyl-sn-glycero-3-phospho-(1'-sn-glycerol) = an S-1,2-diacyl-sn-glyceryl-L-cysteinyl-[prolipoprotein] + sn-glycerol 1-phosphate + H(+) [RHEA:56712]
